# Neuroactive ligand-receptor interaction - Cricetulus griseus (Chinese hamster)
KEGG pathway cge04080
Organism: Cricetulus griseus (Chinese hamster) (Eukaryotes > Animals > Mammals > Rodents)
The steps and any description are KEGG's general ones. This genome's genes are matched to them by orthology.
Class: Environmental Information Processing > Signaling molecules and interaction

## Interactions and regulation (reference wiring, genes placed by orthology)
* Key: -> activation, -| inhibition, => induced expression, =| repressed expression, --- binding, -+- dissociation, ..> indirect effect, -/- lost interaction, ... state change.
* Acetylcholine -> Chrm1 group (Chrm1, Chrm2, Chrm3, Chrm4, Chrm5)
* L-Adrenaline/L-Noradrenaline -> Adra1a group (Adra1a, Adra1b, Adra1d, Adra2a, Adra2b, Adra2c, Adrb2, Adrb3, 113834807 [ADRB1])
* Dopamine -> Drd1 group (Drd1, Drd2, Drd3, Drd4, Drd5)
* Ghrl -> Ghsr
* Kiss1 -> Kiss1r
* Pomc -> Mc2r group (Mc2r, Mc3r, Mc4r, Mc5r)
* Trypsin-4 group (Trypsin-4, F2, Plg, 100762526 [PRSS1_2_3], 100753535 [PRSS1_2_3], 100750587 [PRSS1_2_3], 100750882 [PRSS1_2_3], 100752635 [PRSS1_2_3], 100753235 [PRSS1_2_3], 100769881 [PRSS1_2_3], 100767270 [CTSG], 100751397 [GZMA], 100774711 [GZMA]) -> F2r group (F2r, F2rl1, F2rl2, F2rl3)
* Uts2 -> Uts2r
* 113836353 [AVP] -> Avpr1a/Avpr1b/Avpr2
* Anandamide/2-Arachidonoylglycerol -> Cnr1/Cnr2
* 2-Acetyl-1-alkyl-sn-glycero-3-phosphocholine -> Ptafr
* Adm group (Adm, Adm2, Iapp, 100772276 [CALC], 100774487 [CALC]) -> Calcr/Calcrl
* Ucn group (Ucn, Ucn3, Ucn2, 113833763 [CRH]) -> Crhr2/100769844 [CRHR1]
* Calcitonin -> Calcr/Calcrl
* Slurp1 group (Slurp1, Lypd6, Lypd6b, Lynx1, Pate1, Pate4, Pate3, Pate2, 103159315 [SLURP2], 100773769 [PATE], 118237896 [PATE], 113831260 [PATE], 113835296 [PATE]) -> Chrna1 group (Chrna1, Chrna2, Chrna3, Chrna4, Chrna5, Chrna6, Chrna9, Chrna10, Chrnb1, Chrnb2, Chrnb3, Chrnb4, Chrnd, Chrne, Chrng, 100760319 [CHRNA7])
* N-Acetylaspartylglutamate -> Grin1 group (Grin1, Grin2a, Grin2b, Grin2c, Grin2d, Grin3a, Grin3b)
* 4-Aminobutanoate -> Gabra5 group (Gabra5, Gabra4, Gabra6, Gabra1, Gabra2, Gabrb1, Gabrd, Gabre, Gabrg2, Gabrg3, Gabrg1, Gabrp, Gabrr2, Gabrr3, Gabrr1, Gabrq, 100754835 [GABRA], 100769227 [GABRB], 100766244 [GABRB])
* Acetylcholine -> Chrna1 group
* Serotonin -> Htr1d group (Htr1d, Htr1f, Htr1a, Htr1b, Htr2b, Htr2c, Htr2a, Htr4, Htr5a, Htr6, Htr7, 100759887 [HTR5])
* Histamine -> Hrh1 group (Hrh1, Hrh2, Hrh3, Hrh4)
* Tyramine/Tryptamine/Octopamine -> Taar1 group (Taar1, Taar5, 100755312 [TAAR], 100752356 [TAAR], 100755605 [TAAR], 100751198 [TAAR], 100752062 [TAAR], 100752657 [TAAR], 100752958 [TAAR], 100753257 [TAAR], 100753558 [TAAR], 100755026 [TAAR], 100751776 [TAAR], 113830704 [TAAR])
* Nmu/Nms -> Nmur1/Nmur2
* Npff/Npvf -> Npffr1/Npffr2
* Prlh -> Prlhr
* Pmch -> 100765019 [MCHR1]
* Trh -> Trhr/100767904 [TRHR]
* Gip -> 113837293 [GIPR]
* Gcg -> Gcgr
* Gcg -> Glp1r/Glp2r
* ATP/UTP/ADP -> P2rx1 group (P2rx1, P2rx2, P2rx3, P2rx5, P2rx6, 100752103 [P2RX4], 100765617 [P2RX7])
* L-Glutamate -> Gria1 group (Gria1, Gria2, Gria4, Grik1, Grik2, Grik3, Grik4, Grik5, Grid1, Grid2, Grin1, Grin2a, Grin2b, Grin2c, Grin2d, Grin3a, Grin3b, 100770349 [GRIA3])
* L-Aspartate -> Gria1 group
* L-Cysteate -> Gria1 group
* L-Homocysteic acid -> Gria1 group
* Apela -> Aplnr
* Agt -> Agtr1/Agtr2/100755233 [AGTR1]
* Apln -> Aplnr
* Npy/Pyy/Ppy -> Npy1r group (Npy1r, Npy2r, Npy4r2, Npy5r, Gpr83, 100773047 [NPY6R], 100751949 [GPR83])
* Npw/Npb -> Npbwr2/113833764 [NPBWR1]
* Nps -> Npsr1
* Fshb/Cga -> Fshr
* Lhb/Cga -> Lhcgr
* Tshb/Cga -> Tshr
* Gpha2/Gphb5 -> Tshr
* Melatonin -> Mtnr1a/Gpr50
* 1-Acyl-sn-glycerol 3-phosphate -> Lpar4 group (Lpar4, Lpar1, Lpar2, Lpar3)
* Ghrh -> Ghrhr
* Pth/113836296 [PTH2] -> Pth1r/Pth2r
* Adcyap1 -> Adcyap1r1
* Glycine -> Glra1 group (Glra1, Glra2, Glra3, Glrb)
* beta-Alanine -> Glra1 group
* Taurine -> Glra1 group
* N-Arachidonyldopamine -> Trpv1
* Nmb/Grp -> Nmbr/Grpr/Brs3
* Kng1 -> Bdkrb1/Bdkrb2
* C3 -> C3ar1
* Bombesin -> Nmbr/Grpr/Brs3
* Nts -> Ntsr1/Ntsr2
* Pomc group (Pomc, Penk, Pdyn, Pnoc) -> Oprd1 group (Oprd1, Oprk1, Oprm1, Oprl1)
* Qrfp -> Qrfpr/100771812 [QRFPR]
* Morphine -> Oprd1 group
* Endomorphin-1/Endomorphin-2 -> Oprd1 group
* Prostaglandin D2 -> 100774999 [PTGDR]
* Prostaglandin E2 -> Ptger1 group (Ptger1, Ptger2, Ptger3, Ptger4)
* Sphingosine 1-phosphate/Sphinganine 1-phosphate -> S1pr1 group (S1pr1, S1pr3, S1pr2, S1pr4, S1pr5)
* Leukotriene B4 -> Ltb4r/Ltb4r2
* Sct -> Sctr
* Vip -> Vipr1/Vipr2
* N-Oleoyldopamine -> Trpv1
* Anandamide -> Trpv1
* Porphyrin -> Tspo/Tspo2
* Palmitoylethanolamide -> Trpv1
* 100753880 [C5] -> 113837324 [C5AR1]
* Cck -> Cckar/Cckbr
* Vgf -> C3ar1
* Lipoxin A4 -> Fpr1/100758340 [FPRL]/100764999 [FPRL]
* 100769463 [OXT]/100750370 [OXT] -> Oxtr
* Sst/Cort -> Sstr1 group (Sstr1, Sstr2, Sstr3, Sstr4, Sstr5)
* Hcrt -> Hcrtr1/Hcrtr2
* Prostaglandin F2alpha -> Ptgfr
* Prostaglandin I2 -> 113837382 [PTGIR]
* Thromboxane A2 -> Tbxa2r
* Agt -> 100760876 [MAS1]
* Rln3 group (Rln3, Insl3, Insl5, 100758313 [RLN1_2]) -> Rxfp1 group (Rxfp1, Rxfp2, Rxfp3, Rxfp4)
* L-Glutamate/L-Aspartate/L-Cysteate -> Grm1 group (Grm1, Grm2, Grm3, Grm4, Grm7, 100763614 [GRM5], 100768692 [GRM6], 113832815 [GRM8])
* Gh1 -> Ghr
* Cortisol -> Nr3c1
* Triiodothyronine/Thyroxine -> Thra/Thrb
* Edn1/Edn2/Edn3 -> Ednra/Ednrb
* Gal/Galp -> Galr1/Galr2/Galr3
* Spx -> Galr1/Galr2/Galr3
* Tac1/Tac4 -> Tacr1
* Tac1 -> Tacr2
* Tac3 -> Tacr3
* Adenosine -> Adora1 group (Adora1, Adora2a, Adora2b, Adora3)
* ATP/UTP/ADP -> P2ry2 group (P2ry2, P2ry1, P2ry4, P2ry6, Lpar6, Lpar4, Gpr35, P2ry14, P2ry11, P2ry13, 100757805 [P2RY10], 100757526 [P2RY10])
* Leukotriene C4/Leukotriene D4/Leukotriene E4 -> Cysltr1/Cysltr2
* 4-Aminobutanoate -> Gabbr1/Gabbr2/Gpr156
* Lep -> Lepr
* 100751961 [PRL] group (100751961 [PRL], 100763880 [PRL], 100760990 [PRL], 100761279 [PRL], 100763308 [PRL], 100750601 [PRL], 100752249 [PRL], 100752545 [PRL], 100753747 [PRL], 100751675 [PRL], 113834987 [PRL]) -> Prlr
* Progesterone -> Pgrmc1/Pgrmc2
* Progesterone -> Paqr6/Paqr9
* Progesterone -> the complex of Pgrmc1/Pgrmc2 + Tmem97

## Genes
* Chrm1 (100755522): muscarinic acetylcholine receptor M1 [K04129]
* Chrm2 (100770997): muscarinic acetylcholine receptor M2 [K04130]
* Chrm3 (100753955): muscarinic acetylcholine receptor M3 [K04131]
* Chrm4 (100752496): muscarinic acetylcholine receptor M4 [K04132]
* Chrm5 (100773423): muscarinic acetylcholine receptor M5 [K04133]
* Adra1a (100758859): alpha-1A adrenergic receptor [K04135]
* Adra1b (103160164): alpha-1B adrenergic receptor isoform X2 [K04136]
* Adra1d (100772819): alpha-1D adrenergic receptor isoform X2 [K04137]
* Adra2a (100768369): alpha-2A adrenergic receptor isoform X2 [K04138]
* Adra2b (100757384): alpha-2B adrenergic receptor [K04139]
* Adra2c (103161652): alpha-2C adrenergic receptor isoform X2 [K04140]
* 113834807: beta-1 adrenergic receptor [K04141]
* Adrb2 (100758902): beta-2 adrenergic receptor isoform X2 [K04142]
* Adrb3 (100775030): beta-3 adrenergic receptor [K04143]
* Drd1 (100760963): D(1A) dopamine receptor [K04144]
* Drd2 (100751925): D(2) dopamine receptor isoform X1 [K04145]
* Drd3 (100769070): D(3) dopamine receptor isoform X1 [K04146]
* Drd4 (100751093): D(4) dopamine receptor [K04147]
* Drd5 (100752680): D(1B) dopamine receptor isoform X2 [K05840]
* Hrh1 (100760663): histamine H1 receptor [K04149]
* Hrh2 (100760378): histamine H2 receptor [K04150]
* Hrh3 (100764853): histamine H3 receptor isoform X2 [K04151]
* Hrh4 (100774770): histamine H4 receptor isoform X2 [K04152]
* Htr1d (100767570): 5-hydroxytryptamine receptor 1D [K04153]
* Htr1f (100766950): 5-hydroxytryptamine receptor 1F [K04153]
* Htr1a (100753851): 5-hydroxytryptamine receptor 1A [K04153]
* Htr1b (100689321): 5-hydroxytryptamine receptor 1B [K04153]
* Htr2b (103161688): 5-hydroxytryptamine receptor 2B [K04157]
* Htr2c (100754331): 5-hydroxytryptamine receptor 2C [K04157]
* Htr2a (100689471): 5-hydroxytryptamine receptor 2A [K04157]
* Htr4 (100763863): 5-hydroxytryptamine receptor 4 isoform X2 [K04160]
* 100759887: 5-hydroxytryptamine receptor 5B [K04161]
* Htr5a (100772532): 5-hydroxytryptamine receptor 5A [K04161]
* Htr6 (100752934): 5-hydroxytryptamine receptor 6 isoform X2 [K04162]
* Htr7 (103163243): 5-hydroxytryptamine receptor 7 isoform X4 [K04163]
* Taar1 (100754448): trace amine-associated receptor 1 [K05051]
* 100755312: trace amine-associated receptor 7e [K05051]
* 100752356: LOW QUALITY PROTEIN: trace amine-associated receptor 7c-like [K05051]
* 100755605: trace amine-associated receptor 9 [K05051]
* 100751198: trace amine-associated receptor 4 [K05051]
* Taar5 (100751489): trace amine-associated receptor 5 [K05051]
* 100752062: trace amine-associated receptor 7a isoform X2 [K05051]
* 100752657: trace amine-associated receptor 7a [K05051]
* 100752958: trace amine-associated receptor 7e [K05051]
* 100753257: LOW QUALITY PROTEIN: trace amine-associated receptor 7c [K05051]
* 100753558: trace amine-associated receptor 8a [K05051]
* 100755026: trace amine-associated receptor 2 [K05051]
* 100751776: trace amine-associated receptor 6 [K05051]
* 113830704: trace amine-associated receptor 3 [K05051]
* Agt (100773858): angiotensinogen [K09821]
* 100755233: type-1A angiotensin II receptor [K04166]
* Agtr1 (100750798): type-1 angiotensin II receptor [K04166]
* Agtr2 (113830710): type-2 angiotensin II receptor [K04167]
* Apln (103161730): apelin isoform X2 [K05225]
* Apela (107979283): apelin receptor early endogenous ligand [K25355]
* Aplnr (100759527): apelin receptor [K04174]
* Nmb (100771746): neuromedin-B isoform X1 [K05223]
* Grp (100769410): gastrin-releasing peptide isoform X2 [K05224]
* Nmbr (100773994): neuromedin-B receptor [K04168]
* Grpr (100758098): gastrin-releasing peptide receptor [K04169]
* Brs3 (100763382): bombesin receptor subtype-3 [K04170]
* Kng1 (100764285): kininogen-1 isoform X1 [K03898]
* Bdkrb1 (100759905): B1 bradykinin receptor [K03915]
* Bdkrb2 (100759615): B2 bradykinin receptor [K03916]
* C3 (100763958): complement C3 [K03990]
* C3ar1 (100771140): C3a anaphylatoxin chemotactic receptor [K04009]
* 100753880: complement C5 isoform X3 [K03994]
* 113837324: C5a anaphylatoxin chemotactic receptor 1-like [K04010]
* Vgf (100769566): neurosecretory protein VGF precursor [K25695]
* Fpr1 (100758056): fMet-Leu-Phe receptor [K04172]
* 100758340: formyl peptide receptor 2 [K04173]
* 100764999: formyl peptide receptor-related sequence 3 [K04173]
* Cck (100772438): cholecystokinin [K05226]
* Cckar (100774917): cholecystokinin receptor type A [K04194]
* Cckbr (100754060): gastrin/cholecystokinin type B receptor isoform X3 [K04195]
* Edn1 (100768493): endothelin-1 [K16366]
* Edn2 (100754793): endothelin-2 isoform X2 [K16367]
* Edn3 (100772506): endothelin-3 [K05227]
* Ednra (100774176): endothelin-1 receptor isoform X1 [K04197]
* Ednrb (100762726): endothelin receptor type B [K04198]
* Gal (100760816): galanin peptides [K05244]
* Galp (100764710): galanin-like peptide isoform X2 [K25482]
* Spx (100773420): spexin [K25694]
* Galr1 (113830711): galanin receptor type 1 [K04230]
* Galr2 (100760610): galanin receptor type 2 [K04231]
* Galr3 (107980344): galanin receptor type 3 isoform X2 [K04232]
* Ghrl (100759101): appetite-regulating hormone isoform X2 [K05254]
* Ghsr (100755255): growth hormone secretagogue receptor type 1 [K04284]
* Kiss1 (100762823): metastasis-suppressor KiSS-1 [K23140]
* Kiss1r (100753032): kiSS-1 receptor isoform X2 [K08374]
* Pomc (100756311): pro-opiomelanocortin isoform X2 [K05228]
* Mc2r (100757427): adrenocorticotropic hormone receptor [K04200]
* Mc3r (100761648): melanocortin receptor 3 [K04201]
* Mc4r (100759720): melanocortin receptor 4 [K04202]
* Mc5r (100758289): melanocortin receptor 5 [K04203]
* Nmu (100771232): neuromedin-U [K05249]
* Nms (100757218): neuromedin-S [K25690]
* Nmur1 (100761119): neuromedin-U receptor 1 [K05052]
* Nmur2 (100758157): neuromedin-U receptor 2 [K05053]
* Npff (100765160): pro-FMRFamide-related neuropeptide FF [K05247]
* Npvf (100759879): pro-FMRFamide-related neuropeptide VF [K25692]
* Npffr1 (100768907): neuropeptide FF receptor 1 isoform X2 [K04240]
* Npffr2 (100758041): neuropeptide FF receptor 2 isoform X2 [K08375]
* Nps (107977460): neuropeptide S [K25691]
* Npsr1 (100765143): neuropeptide S receptor isoform X1 [K08376]
* Npy (100758436): pro-neuropeptide Y [K05232]
* Pyy (100761659): peptide YY [K05233]
* Ppy (107979918): pancreatic prohormone [K05234]
* Npy1r (100757157): neuropeptide Y receptor type 1 [K04204]
* Npy2r (100768987): neuropeptide Y receptor type 2 isoform X1 [K04205]
* Npy4r2 (100773366): neuropeptide Y receptor type 4-2 [K04206]
* Npy5r (100756867): neuropeptide Y receptor type 5 isoform X1 [K04207]
* 100773047: neuropeptide Y receptor type 6 [K04208]
* 100751949: probable G-protein coupled receptor 83 [K04210]
* Gpr83 (100751464): probable G-protein coupled receptor 83 [K04210]
* Npw (100768338): neuropeptide W isoform X2 [K23141]
* Npb (100756604): neuropeptide B isoform X2 [K05267]
* 113833764: neuropeptides B/W receptor type 1 [K05268]
* Npbwr2 (107977929): LOW QUALITY PROTEIN: neuropeptides B/W receptor type 2 [K08377]
* Nts (100760296): neurotensin/neuromedin N isoform X2 [K05235]
* Ntsr1 (100756437): neurotensin receptor type 1 [K04211]
* Ntsr2 (100765229): neurotensin receptor type 2 [K04212]
* Penk (100774423): proenkephalin-A isoform X2 [K18832]
* Pdyn (100750894): proenkephalin-B [K15840]
* Pnoc (100772011): prepronociceptin [K25696]
* Oprd1 (100762884): delta-type opioid receptor isoform X2 [K04213]
* Oprk1 (100753654): kappa-type opioid receptor isoform X2 [K04214]
* Oprm1 (100770962): mu-type opioid receptor [K04215]
* Oprl1 (100766638): nociceptin receptor isoform X1 [K04216]
* Qrfp (100767808): orexigenic neuropeptide QRFP isoform X1 [K25693]
* Qrfpr (100758197): pyroglutamylated RF-amide peptide receptor isoform X2 [K08378]
* 100771812: pyroglutamylated RF-amide peptide receptor isoform X2 [K08378]
* Hcrt (100754701): orexin [K05246]
* Hcrtr1 (100773491): orexin receptor type 1 [K04238]
* Hcrtr2 (100762569): orexin receptor type 2 [K04239]
* 100769463: oxytocin-neurophysin 1 [K05243]
* 100750370: oxytocin-neurophysin 1 [K05243]
* Oxtr (100774839): oxytocin receptor isoform X2 [K04229]
* Sst (100774243): somatostatin [K05237]
* Cort (103161317): cortistatin [K05238]
* Sstr1 (100766048): somatostatin receptor type 1 isoform X2 [K04217]
* Sstr2 (100753171): somatostatin receptor type 2 [K04218]
* Sstr3 (100750645): somatostatin receptor type 3 [K04219]
* Sstr4 (100765367): somatostatin receptor type 4 [K04220]
* Sstr5 (100774959): somatostatin receptor type 5 [K04221]
* Tac1 (100760914): protachykinin-1 isoform X1 [K05239]
* Tac4 (100761569): tachykinin-4 isoform X2 [K05241]
* Tacr1 (118238761): substance-P receptor [K04222]
* Tacr2 (100765124): substance-K receptor [K04223]
* Tac3 (100762356): tachykinin-3 [K05240]
* Tacr3 (100751020): neuromedin-K receptor isoform X2 [K04224]
* Uts2 (100768033): urotensin-2 isoform X2 [K05248]
* Uts2r (100772706): urotensin-2 receptor [K04241]
* 113836353: vasopressin-neurophysin 2-copeptin [K05242]
* Avpr1a (100756428): vasopressin V1a receptor [K04226]
* Avpr1b (100757693): vasopressin V1b receptor [K04227]
* Avpr2 (100768840): vasopressin V2 receptor isoform X1 [K04228]
* F2 (100754947): prothrombin [K01313; EC 3.4.21.5]
* 100767270: cathepsin G [K01319; EC 3.4.21.20]
* 100751397: granzyme A-like [K01352; EC 3.4.21.78]
* 100774711: granzyme A-like [K01352; EC 3.4.21.78]
* Plg (100761455): plasminogen [K01315; EC 3.4.21.7]
* 100762526: anionic trypsin-2 [K01312; EC 3.4.21.4]
* 100753535: anionic trypsin-2 isoform X2 [K01312; EC 3.4.21.4]
* 100750587: anionic trypsin-2-like isoform X2 [K01312; EC 3.4.21.4]
* 100750882: anionic trypsin-2 isoform X2 [K01312; EC 3.4.21.4]
* Trypsin-4 (100752336): trypsin-4 [K01312; EC 3.4.21.4]
* 100752635: trypsin-4 [K01312; EC 3.4.21.4]
* 100753235: anionic trypsin-2 [K01312; EC 3.4.21.4]
* 100769881: cationic trypsin-3 isoform X2 [K01312; EC 3.4.21.4]
* F2r (100758351): proteinase-activated receptor 1 isoform X2 [K03914]
* F2rl1 (100757860): proteinase-activated receptor 2 isoform X1 [K04234]
* F2rl2 (100758642): proteinase-activated receptor 3 isoform X1 [K04235]
* F2rl3 (100757293): proteinase-activated receptor 4 [K04236]
* Prlh (100768961): prolactin-releasing peptide [K05269]
* Prlhr (103162285): prolactin-releasing peptide receptor isoform X2 [K04314]
* Pmch (100770992): pro-MCH [K05229]
* 100765019: LOW QUALITY PROTEIN: melanin-concentrating hormone receptor 1 [K04320]
* Fshb (100689453): follitropin subunit beta precursor [K05250]
* Cga (100689452): glycoprotein hormones alpha chain precursor [K08522]
* Fshr (100769953): follicle-stimulating hormone receptor isoform X1 [K04247]
* Lhb (100689384): lutropin subunit beta precursor [K08521]
* Lhcgr (100772530): lutropin-choriogonadotropic hormone receptor isoform X2 [K04248]
* Tshb (100751072): thyrotropin subunit beta isoform X2 [K05251]
* Gpha2 (100759178): glycoprotein hormone alpha-2 [K25483]
* Gphb5 (100762212): glycoprotein hormone beta-5 [K25484]
* Tshr (100775040): thyrotropin receptor isoform X1 [K04249]
* 100774999: prostaglandin D2 receptor [K04332]
* Ptger1 (100753028): prostaglandin E2 receptor EP1 subtype isoform X2 [K04258]
* Ptger2 (100774710): prostaglandin E2 receptor EP2 subtype [K04259]
* Ptger3 (100752421): prostaglandin E2 receptor EP3 subtype isoform X2 [K04260]
* Ptger4 (100769862): prostaglandin E2 receptor EP4 subtype isoform X2 [K04261]
* Ptgfr (100757080): prostaglandin F2-alpha receptor isoform X3 [K04262]
* 113837382: prostacyclin receptor [K04263]
* Tbxa2r (100763222): thromboxane A2 receptor [K04264]
* Adora1 (100751346): adenosine receptor A1 [K04265]
* Adora2a (100762652): adenosine receptor A2a [K04266]
* Adora2b (100759954): adenosine receptor A2b isoform X2 [K04267]
* Adora3 (100755732): adenosine receptor A3 isoform X1 [K04268]
* P2ry2 (100689189): P2Y purinoceptor 2 [K04269]
* P2ry1 (100771693): P2Y purinoceptor 1 [K04270]
* P2ry4 (100769419): P2Y purinoceptor 4 [K04271]
* P2ry6 (100752781): P2Y purinoceptor 6 [K04272]
* Lpar6 (100750873): lysophosphatidic acid receptor 6 [K04273]
* 100757805: putative P2Y purinoceptor 10 [K04274]
* 100757526: putative P2Y purinoceptor 10 [K04274]
* P2ry14 (100769482): P2Y purinoceptor 14 [K04299]
* P2ry11 (113835257): P2Y purinoceptor 11 [K08387]
* P2ry13 (100769767): P2Y purinoceptor 13 [K08388]
* Gpr35 (100770330): G-protein coupled receptor 35 [K04276]
* Cnr1 (100768005): cannabinoid receptor 1 [K04277]
* Cnr2 (100752745): cannabinoid receptor 2 [K04278]
* Ptafr (100772043): platelet-activating factor receptor [K04279]
* Gnrhr (100758518): gonadotropin-releasing hormone receptor isoform X1 [K04280]
* Trh (100750524): thyrotropin releasing hormone [K05253]
* 100767904: thyrotropin-releasing hormone receptor [K04282]
* Trhr (100767758): thyrotropin-releasing hormone receptor isoform X2 [K04282]
* Mtnr1a (100766429): melatonin receptor type 1A [K04285]
* Gpr50 (100772960): melatonin-related receptor isoform X2 [K04287]
* Lpar1 (100757522): lysophosphatidic acid receptor 1 isoform X1 [K04289]
* Lpar2 (100753903): lysophosphatidic acid receptor 2 [K04291]
* Lpar3 (100759265): lysophosphatidic acid receptor 3 [K04294]
* Lpar4 (100752179): lysophosphatidic acid receptor 4 [K04275]
* S1pr1 (100689198): sphingosine 1-phosphate receptor 1 [K04288]
* S1pr2 (100689183): sphingosine 1-phosphate receptor 2 [K04292]
* S1pr3 (100689182): sphingosine 1-phosphate receptor 3 [K04290]
* S1pr4 (100770166): sphingosine 1-phosphate receptor 4 [K04293]
* S1pr5 (100689184): sphingosine 1-phosphate receptor 5 [K04295]
* Ltb4r (100769281): leukotriene B4 receptor 1 [K04296]
* Ltb4r2 (100756925): leukotriene B4 receptor 2 [K04297]
* 100760876: proto-oncogene Mas [K04303]
* 100758313: prorelaxin isoform X2 [K21998]
* Rln3 (100767847): relaxin-3 [K22000]
* Insl3 (118239441): insulin-like 3 [K21999]
* Insl5 (100752144): insulin-like peptide INSL5 [K22001]
* Rxfp1 (100766211): relaxin receptor 1 isoform X1 [K04306]
* Rxfp2 (100759817): relaxin receptor 2 [K04307]
* Rxfp3 (100772158): relaxin-3 receptor 1 isoform X2 [K08397]
* Rxfp4 (100764058): LOW QUALITY PROTEIN: relaxin-3 receptor 2 [K08398]
* Cysltr1 (100768254): cysteinyl leukotriene receptor 1 [K04322]
* Cysltr2 (100752628): cysteinyl leukotriene receptor 2 [K04323]
* 100772276: calcitonin isoform X1 [K12332]
* 100774487: calcitonin gene-related peptide 2 [K12332]
* Adm (100760129): ADM [K12333]
* Adm2 (100755992): protein ADM2 [K25343]
* Iapp (100771196): islet amyloid polypeptide [K08039]
* Calcr (100765683): calcitonin receptor isoform X1 [K04576]
* Calcrl (100753229): calcitonin gene-related peptide type 1 receptor [K04577]
* 113833763: corticoliberin [K05256]
* Ucn (100766070): urocortin [K23142]
* Ucn3 (100767799): urocortin-3 [K05257]
* Ucn2 (100761278): urocortin-2 [K05257]
* 100769844: corticotropin-releasing factor receptor 1 isoform X3 [K04578]
* Crhr2 (100774100): corticotropin-releasing factor receptor 2 isoform X1 [K04579]
* Gip (100753817): gastric inhibitory polypeptide isoform X2 [K05258]
* 113837293: gastric inhibitory polypeptide receptor [K04580]
* Gcg (100767021): glucagon [K05259]
* Gcgr (100766482): glucagon receptor [K04583]
* Glp1r (100763400): glucagon-like peptide 1 receptor isoform X2 [K04581]
* Glp2r (100765783): glucagon-like peptide 2 receptor [K04582]
* Ghrh (100756401): somatoliberin isoform X1 [K05260]
* Ghrhr (100772938): growth hormone-releasing hormone receptor isoform X2 [K04584]
* Pth (113835091): parathyroid hormone [K05261]
* 113836296: tuberoinfundibular peptide of 39 residues [K23143]
* Pth1r (100769401): parathyroid hormone/parathyroid hormone-related peptide receptor isoform X2 [K04585]
* Pth2r (100760175): parathyroid hormone 2 receptor [K04586]
* Adcyap1 (100760233): pituitary adenylate cyclase-activating polypeptide [K05262]
* Adcyap1r1 (100772260): pituitary adenylate cyclase-activating polypeptide type I receptor isoform X1 [K04587]
* Sct (100750800): secretin [K05263]
* Sctr (100758738): secretin receptor [K04588]
* Vip (100773469): VIP peptides [K05264]
* Vipr1 (100767840): vasoactive intestinal polypeptide receptor 1 isoform X2 [K04589]
* Vipr2 (100760918): vasoactive intestinal polypeptide receptor 2 isoform X2 [K04590]
* Grm1 (100751598): metabotropic glutamate receptor 1 isoform X2 [K04603]
* Grm2 (100772929): metabotropic glutamate receptor 2 [K04605]
* Grm3 (100760036): metabotropic glutamate receptor 3 [K04606]
* Grm4 (100757229): metabotropic glutamate receptor 4 isoform X1 [K04607]
* 100763614: metabotropic glutamate receptor 5 isoform X2 [K04604]
* 100768692: metabotropic glutamate receptor 6 isoform X2 [K04608]
* Grm7 (100774073): metabotropic glutamate receptor 7 [K04609]
* 113832815: metabotropic glutamate receptor 8 isoform X2 [K04610]
* Gabbr1 (100770643): gamma-aminobutyric acid type B receptor subunit 1 isoform X2 [K04615]
* Gabbr2 (100771574): LOW QUALITY PROTEIN: gamma-aminobutyric acid type B receptor subunit 2 isoform X2 [K04615]
* Gpr156 (100761559): probable G-protein coupled receptor 156 isoform X1 [K04617]
* Paqr6 (100756145): membrane progestin receptor delta [K26169]
* Paqr9 (100766837): LOW QUALITY PROTEIN: membrane progestin receptor epsilon isoform X2 [K26170]
* Grin1 (100770880): glutamate receptor ionotropic, NMDA 1 isoform X1 [K05208]
* Grin2a (100764315): glutamate receptor ionotropic, NMDA 2A isoform X1 [K05209]
* Grin2b (118239276): glutamate receptor ionotropic, NMDA 2B [K05210]
* Grin2c (100758804): glutamate receptor ionotropic, NMDA 2C isoform X3 [K05211]
* Grin2d (100750615): LOW QUALITY PROTEIN: glutamate receptor ionotropic, NMDA 2D isoform X2 [K05212]
* Grin3a (100758947): glutamate receptor ionotropic, NMDA 3A isoform X2 [K05213]
* Grin3b (100753630): glutamate receptor ionotropic, NMDA 3B isoform X2 [K05214]
* Gabra5 (100764074): gamma-aminobutyric acid receptor subunit alpha-5 [K05175]
* 100754835: gamma-aminobutyric acid receptor subunit alpha-3 isoform X2 [K05175]
* Gabra4 (100755113): gamma-aminobutyric acid receptor subunit alpha-4 isoform X4 [K05175]
* Gabra6 (100765459): gamma-aminobutyric acid receptor subunit alpha-6 isoform X1 [K05175]
* Gabra1 (100765947): gamma-aminobutyric acid receptor subunit alpha-1 [K05175]
* Gabra2 (100771532): gamma-aminobutyric acid receptor subunit alpha-2 isoform X2 [K05175]
* 100769227: gamma-aminobutyric acid receptor subunit beta-3 isoform X2 [K05181]
* 100766244: gamma-aminobutyric acid receptor subunit beta-2 isoform X4 [K05181]
* Gabrb1 (100754246): gamma-aminobutyric acid receptor subunit beta-1 isoform X1 [K05181]
* Gabrd (100756568): gamma-aminobutyric acid receptor subunit delta isoform X2 [K05184]
* Gabre (100755410): LOW QUALITY PROTEIN: gamma-aminobutyric acid receptor subunit epsilon isoform X2 [K05185]
* Gabrg2 (100768164): gamma-aminobutyric acid receptor subunit gamma-2 isoform X2 [K05186]
* Gabrg3 (100764373): gamma-aminobutyric acid receptor subunit gamma-3 isoform X2 [K05186]
* Gabrg1 (100756681): gamma-aminobutyric acid receptor subunit gamma-1 isoform X2 [K05186]
* Gabrp (100766614): gamma-aminobutyric acid receptor subunit pi isoform X2 [K05189]
* Gabrr2 (100769438): gamma-aminobutyric acid receptor subunit rho-2 [K05190]
* Gabrr3 (100773638): gamma-aminobutyric acid receptor subunit rho-3 isoform X2 [K05190]
* Gabrr1 (100769153): gamma-aminobutyric acid receptor subunit rho-1 isoform X2 [K05190]
* Gabrq (100767917): gamma-aminobutyric acid receptor subunit theta isoform X2 [K05192]
* Slurp1 (100765861): secreted Ly-6/uPAR-related protein 1 [K23681]
* 103159315: secreted Ly-6/uPAR domain-containing protein 2 [K23682]
* Lypd6 (100751619): ly6/PLAUR domain-containing protein 6 [K25367]
* Lypd6b (100768780): ly6/PLAUR domain-containing protein 6B [K25368]
* Lynx1 (100767605): ly-6/neurotoxin-like protein 1 [K25369]
* Pate1 (100762913): prostate and testis expressed protein 1 [K25370]
* Pate4 (100761740): prostate and testis expressed protein 4 [K25370]
* 100773769: acrosomal protein SP-10 [K25370]
* 118237896: acrosomal protein SP-10-like [K25370]
* 113831260: prostate and testis expressed protein 2 isoform X1 [K25370]
* 113835296: prostate and testis expressed protein 3-like [K25370]
* Pate3 (100760292): prostate and testis expressed protein 3 [K25370]
* Pate2 (103162828): prostate and testis expressed protein 2 [K25370]
* Chrna1 (100755935): acetylcholine receptor subunit alpha [K04803]
* Chrna2 (100757795): neuronal acetylcholine receptor subunit alpha-2 [K04804]
* Chrna3 (100763280): neuronal acetylcholine receptor subunit alpha-3 [K04805]
* Chrna4 (100760001): neuronal acetylcholine receptor subunit alpha-4 [K04806]
* Chrna5 (100762991): neuronal acetylcholine receptor subunit alpha-5 [K04807]
* Chrna6 (100769172): neuronal acetylcholine receptor subunit alpha-6 isoform X1 [K04808]
* 100760319: neuronal acetylcholine receptor subunit alpha-7 isoform X2 [K04809]
* Chrna9 (100756671): neuronal acetylcholine receptor subunit alpha-9 isoform X2 [K04810]
* Chrna10 (100760224): neuronal acetylcholine receptor subunit alpha-10 [K04811]
* Chrnb1 (100758816): acetylcholine receptor subunit beta isoform X2 [K04812]
* Chrnb2 (100761068): neuronal acetylcholine receptor subunit beta-2 [K04813]
* Chrnb3 (100774746): neuronal acetylcholine receptor subunit beta-3 isoform X2 [K04814]
* Chrnb4 (100763565): neuronal acetylcholine receptor subunit beta-4 [K04815]
* Chrnd (100763831): acetylcholine receptor subunit delta isoform X1 [K04816]
* Chrne (100769735): acetylcholine receptor subunit epsilon [K04817]
* Chrng (100764120): acetylcholine receptor subunit gamma [K04818]
* P2rx1 (100756069): P2X purinoceptor 1 isoform X2 [K05215]
* P2rx2 (100770815): P2X purinoceptor 2 isoform X2 [K05216]
* P2rx3 (100758483): P2X purinoceptor 3 isoform X1 [K05217]
* 100752103: P2X purinoceptor 7 isoform X2 [K05218]
* P2rx5 (100772284): P2X purinoceptor 5 isoform X2 [K05219]
* 100765617: P2X purinoceptor 7 isoform X1 [K05220]
* P2rx6 (100757216): P2X purinoceptor 6 [K05221]
* Gria1 (100769392): glutamate receptor 1 isoform X2 [K05197]
* Gria2 (100764344): glutamate receptor 2 isoform X2 [K05198]
* 100770349: glutamate receptor 3 isoform X2 [K05199]
* Gria4 (100755681): glutamate receptor 4 isoform X1 [K05200]
* Grik1 (100770303): glutamate receptor ionotropic, kainate 1 isoform X5 [K05201]
* Grik2 (100754248): glutamate receptor ionotropic, kainate 2 isoform X2 [K05202]
* Grik3 (100755668): glutamate receptor ionotropic, kainate 3 isoform X2 [K05203]
* Grik4 (100767895): glutamate receptor ionotropic, kainate 4 isoform X2 [K05204]
* Grik5 (100757915): glutamate receptor ionotropic, kainate 5 isoform X2 [K05205]
* Grid1 (100760535): glutamate receptor ionotropic, delta-1 isoform X2 [K05206]
* Grid2 (100769746): glutamate receptor ionotropic, delta-2 isoform X1 [K05207]
* Glra1 (100761438): glycine receptor subunit alpha-1 isoform X1 [K05193]
* Glra2 (100751068): glycine receptor subunit alpha-2 isoform X2 [K05194]
* Glra3 (100758207): glycine receptor subunit alpha-3 isoform X2 [K05195]
* Glrb (100764841): glycine receptor subunit beta isoform X1 [K05196]
* Trpv1 (100771135): transient receptor potential cation channel subfamily V member 1 isoform X2 [K05222]
* Tspo (100768847): translocator protein [K05770]
* Tspo2 (100756965): translocator protein 2 [K05770]
* Nr3c1 (100763961): glucocorticoid receptor isoform X2 [K05771]
* Gh1 (100770534): somatotropin [K05438]
* Ghr (100763540): growth hormone receptor isoform X2 [K05080]
* Thra (100770653): thyroid hormone receptor alpha isoform X1 [K05547]
* Thrb (100768029): thyroid hormone receptor beta [K08362]
* Lep (100774160): leptin [K05424]
* Lepr (100756564): leptin receptor isoform X2 [K05062]
* 100751961: prolactin-6A1-like [K05439]
* 100763880: prolactin-5A1-like [K05439]
* 100760990: prolactin-2A1-like [K05439]
* 100761279: prolactin-2C5-like [K05439]
* 100763308: prolactin-7C1-like isoform X1 [K05439]
* 100750601: prolactin [K05439]
* 100752249: prolactin-3D4-like [K05439]
* 100752545: prolactin-3D1-like [K05439]
* 100753747: prolactin-3D1 isoform X2 [K05439]
* 100751675: prolactin [K05439]
* 113834987: prolactin-3D1-like [K05439]
* Prlr (100757415): prolactin receptor isoform X1 [K05081]
* Pgrmc1 (100769956): membrane-associated progesterone receptor component 1 isoform X2 [K17278]
* Pgrmc2 (100773430): membrane-associated progesterone receptor component 2 isoform X2 [K17278]
* Tmem97 (100768198): sigma intracellular receptor 2 isoform X2 [K26171]

## Compounds on the reference map, across all species
ATP; ADP; UDP; L-Glutamate; Glycine; L-Aspartate; UTP; beta-Alanine; Adenosine; Taurine; 4-Aminobutanoate; Histamine; Tryptamine; Progesterone; Tyramine; L-Cysteate; L-Noradrenaline; Prostaglandin E2; Prostaglandin F2alpha; 1-Acyl-sn-glycerol 3-phosphate; Prostaglandin D2; Cortisol; Serotonin; L-Adrenaline; Sphinganine 1-phosphate; Prostaglandin I2; Morphine; Melatonin; Thyroxine; Acetylcholine; Leukotriene B4; Leukotriene C4; Thromboxane A2; Triiodothyronine; Dopamine; Octopamine; 2-Acetyl-1-alkyl-sn-glycero-3-phosphocholine; Porphyrin; Leukotriene D4; Leukotriene E4; Sphingosine 1-phosphate; Lipoxin A4; Calcitonin; Anandamide; N-Acetylaspartylglutamate; N-Arachidonyldopamine; N-Oleoyldopamine; 2-Arachidonoylglycerol; Endomorphin-1; Endomorphin-2; Bombesin; L-Homocysteic acid; Palmitoylethanolamide
